Reactions with no subsystem in Thermicanus aegyptius DSM 12793
Subsystem of EMBL GEMs Thermicanus aegyptius DSM 12793, a genome-scale metabolic model of Thermicanus aegyptius DSM 12793. It holds 20 reactions and 16 genes.

- Arsenate + Reduced thioredoxin => Arsenite + H2O + Oxidized thioredoxin in the cytosol. Arsenate reductase (thioredoxin) (EC 1.20.4.4), encoded by WP_005586456.1.
- L-Glutamate + Mercaptopyruvate => 2-Oxoglutarate + L-Cysteine in the cytosol. Cysteine transaminase irreversible (EC 2.6.1.3), no gene assigned.
- 2 Reduced glutathione + S-Sulfo-L-cysteine <=> L-Cysteine + Oxidized glutathione + H+ + Sulfite in the cytosol. SCYSSL, no gene assigned.
- 0.000215957 10-Formyltetrahydrofolate + 0.497466 L-Alanine + 0.000215957 S-Adenosyl-L-methionine + 0.286451 L-Arginine + 0.233442 L-Asparagine + 0.233442 L-Aspartate + 52.4155 ATP + 0.00504062 Calcium + 0.00504062 Chloride + 0.000557809 CoA + 9.68419e-05 Co2+ + 0.129292 CTP + 0.000686609 Cu2+ + 0.0886878 L-Cysteine + 0.0253397 DATP + 0.0261638 DCTP + 0.0261638 DGTP + 0.0253397 DTTP + 0.000215957 FAD + 0.00650293 Fe2+ + 0.00756142 Fe3+ + 0.254849 L-Glutamine + 0.254849 L-Glutamate + 0.59329 Glycine + 0.208303 GTP + 47.0666 H2O + 0.0917461 L-Histidine + 0.281354 L-Isoleucine + 0.189029 Potassium + 0.436303 L-Leucine + 0.332324 L-Lysine + 0.148832 L-Methionine + 0.00840103 Magnesium + 0.000215957 5,10-Methylenetetrahydrofolate + 0.000669178 Mn2+ + 9.68419e-05 Menaquinol 8 + 0.00177318 NAD+ + 0.000432883 NADP+ + 0.179414 L-Phenylalanine + 0.214074 L-Proline + 0.000215957 Pyridoxal 5'-phosphate + 0.000215957 Riboflavin + 0.208977 L-Serine + 0.004201 Sulfate + 0.000215957 5,6,7,8-Tetrahydrofolate + 0.000215957 Thiamine diphosphate + 0.245675 L-Threonine + 0.0550478 L-Tryptophan + 0.133541 L-Tyrosine + 0.0968419 Undecaprenyl-diphospho-N-acetylmuramoyl-(N-acetylglucosamine)-L-ala-D-glu-meso-2,6-diaminopimeloyl-D-ala-D-ala + 0.139553 UTP + 0.409798 L-Valine + 0.000330231 Zinc => 52.2462 ADP + 52.2462 H+ + 52.242 Phosphate + 0.749462 Diphosphate in the cytosol. Biomass reaction, no gene assigned.
- 8 H+ + Sulfite + 3 Ferredoxin (reduced form 4:2) => 3 H2O + Hydrogen sulfide + 3 Ferredoxin (oxidized form 4:2) in the cytosol. Sulfite reductase (ferredoxin dependent), no gene assigned.
- Acetaldehyde + H2O + Ferredoxin (oxidized form 4:2) => Acetate + 3 H+ + Ferredoxin (reduced form 4:2) in the cytosol. Acetaldehyde:ferredoxin oxidoreductase, encoded by WP_028987218.1.
- L-Homocysteine + L-Serine => H2O + L Cystathionine in the cytosol. Cystathionine b synthase, no gene assigned.
- H2O + L Cystathionine => 2-Oxobutanoate + L-Cysteine + Ammonium in the cytosol. Cystathionine g lyase, encoded by WP_028987078.1.
- (S)-3-Hydroxydodecanoyl-CoA <=> H2O + Trans Dodec 2 enoyl CoA in the cytosol. 3 hydroxyacyl CoA dehydratase  3 hydroxydodecanoyl CoA, encoded by WP_028986810.1 or WP_028987784.1.
- Reduced FMN + NADP+ => FMN + H+ + NADPH in the cytosol. NAD(P)H-flavin oxidoreductase (EC 1.5.1.39), no gene assigned.
- Acetoacetyl-CoA + H+ + NADH <=> NAD+ + S 3 Hydroxybutyryl CoA in the cytosol. 3 hydroxyacyl CoA dehydrogenase  acetoacetyl CoA, encoded by WP_028988168.1 or WP_028988390.1.
- S 3 Hydroxybutyryl CoA <=> Crotonoyl-CoA + H2O in the cytosol. 3 hydroxyacyl CoA dehydratase  3 hydroxybutanoyl CoA, encoded by WP_028986810.1 or WP_028987784.1.
- 5-Formamido-1-(5-phospho-D-ribosyl)imidazole-4-carboxamide => H2O + IMP in the cytosol. IMP cyclohydrolase (EC 3.5.4.10), encoded by WP_052329663.1.
- (S)-2-Acetolactate + H+ + NADPH => (R)-2,3-Dihydroxy-3-methylbutanoate + NADP+ in the cytosol. Acetohydroxy acid isomeroreductase (EC 1.1.1.86), encoded by WP_005584136.1.
- CoA + NAD+ + 2R 2 Methyl 3 oxopropanoate => CO2 + NADH + Propanoyl-CoA in the cytosol. Methylmalonate semialdehyde dehydrogenase, encoded by WP_028987030.1.
- Nicotinate D-ribonucleotide + Diphosphate <=> H+ + Nicotinate + 5-Phospho-alpha-D-ribose 1-diphosphate in the cytosol. Nicotinate phosphoribosyltransferase, encoded by WP_005587553.1.
- H2O + 2-Oxopent-4-enoate => 4-Hydroxy-2-oxopentanoate in the cytosol. OP4ENH3 (EC 4.2.1.80), encoded by WP_005587762.1.
- 4-Hydroxy-2-oxopentanoate => Acetaldehyde + Pyruvate in the cytosol. HOPNTAL3 (EC 4.1.3.39), encoded by WP_028987481.1.
- 3-Phospho-D-glyceroyl phosphate + ADP <=> 3-Phospho-D-glycerate + ATP in the cytosol. Phosphoglycerate kinase, encoded by WP_028988191.1.
- 3-Phospho-D-glycerate <=> D-Glycerate 2-phosphate in the cytosol. Phosphoglycerate mutase (EC 5.4.2.12), encoded by WP_028987763.1 or WP_028988189.1.